Purine and Pyrimidine Biosynthesis in Bauldia litoralis ATCC 35022
Subsystem of EMBL GEMs Bauldia litoralis ATCC 35022, a genome-scale metabolic model of Bauldia litoralis ATCC 35022. It holds 20 reactions and 19 genes.
The model file names no subsystems; reactions are grouped by the subsystem or pathway that their identifiers have in BiGG, VMH, KEGG or MetaCyc, so a group may be only a fragment of its pathway.

- L-Aspartate + GTP + IMP → N6-(1,2-Dicarboxyethyl)-AMP + GDP + 2 H+ + Phosphate in the cytosol. Adenylosuccinate synthase (EC 6.3.4.4), encoded by WP_090874227.1.
- N6-(1,2-Dicarboxyethyl)-AMP ⇌ AMP + Fumarate in the cytosol. Adenylsuccinate lyase (EC 4.3.2.2), encoded by WP_090878211.1.
- (S)-2-[5-Amino-1-(5-phospho-D-ribosyl)imidazole-4-carboxamido]succinate ⇌ 5-Amino-1-(5-Phospho-D-ribosyl)imidazole-4-carboxamide + Fumarate in the cytosol. Adenylosuccinate lyase (EC 4.3.2.2), encoded by WP_090878211.1.
- 10-Formyltetrahydrofolate + 5-Amino-1-(5-Phospho-D-ribosyl)imidazole-4-carboxamide ⇌ 5-Formamido-1-(5-phospho-D-ribosyl)imidazole-4-carboxamide + 5,6,7,8-Tetrahydrofolate in the cytosol. Phosphoribosylaminoimidazolecarboxamide formyltransferase (EC 2.1.2.3), encoded by WP_090876266.1.
- H2O + IMP ⇌ 5-Formamido-1-(5-phospho-D-ribosyl)imidazole-4-carboxamide in the cytosol. IMP cyclohydrolase (EC 3.5.4.10), encoded by WP_090876266.1.
- 10-Formyltetrahydrofolate + N1-(5-Phospho-D-ribosyl)glycinamide ⇌ N2-Formyl-N1-(5-phospho-D-ribosyl)glycinamide + H+ + 5,6,7,8-Tetrahydrofolate in the cytosol. Phosphoribosylglycinamide formyltransferase (EC 2.1.2.2), encoded by WP_090878388.1.
- ATP + N2-Formyl-N1-(5-phospho-D-ribosyl)glycinamide + L-Glutamine + H2O → ADP + 2-(Formamido)-N1-(5-phospho-D-ribosyl)acetamidine + L-Glutamate + H+ + Phosphate in the cytosol. Phosphoribosylformylglycinamidine synthase (EC 6.3.5.3), encoded by WP_090877655.1 or WP_090878195.1.
- ATP + 2-(Formamido)-N1-(5-phospho-D-ribosyl)acetamidine → ADP + 5-amino-1-(5-phospho-D-ribosyl)imidazole + 2 H+ + Phosphate in the cytosol. Phosphoribosylaminoimidazole synthase (EC 6.3.3.1), encoded by WP_090878390.1.
- L-Aspartate + Carbamoyl phosphate → N-Carbamoyl-L-aspartate + H+ + Phosphate in the cytosol. Aspartate carbamoyltransferase (EC 2.1.3.2), encoded by WP_090874179.1.
- (S)-Dihydroorotate + H2O ⇌ N-Carbamoyl-L-aspartate + H+ in the cytosol. Dihydroorotase (EC 3.5.2.3), encoded by WP_090874877.1 or WP_090876492.1.
- ATP + L-Glutamine + H2O + UTP → ADP + CTP + L-Glutamate + 2 H+ + Phosphate in the cytosol. CTP synthase (glutamine) (EC 6.3.4.2), encoded by WP_090875133.1.
- (S)-Dihydroorotate + Menaquinone 8 → Menaquinol 8 + Orotate in the cytosol. Dihydroorotic acid (menaquinone-8), no gene assigned.
- Orotidine 5'-phosphate + Diphosphate ⇌ Orotate + 5-Phospho-alpha-D-ribose 1-diphosphate in the cytosol. Orotate phosphoribosyltransferase (EC 2.4.2.10), encoded by WP_090877709.1.
- L-Glutamine + H2O + 5-Phospho-alpha-D-ribose 1-diphosphate → L-Glutamate + Diphosphate + 5-Phospho-beta-D-ribosylamine in the cytosol. Glutamine phosphoribosyldiphosphate amidotransferase (EC 2.4.2.14), encoded by WP_090878013.1.
- ATP + Glycine + 5-Phospho-beta-D-ribosylamine ⇌ ADP + N1-(5-Phospho-D-ribosyl)glycinamide + H+ + Phosphate in the cytosol. Phosphoribosylglycinamide synthase (EC 6.3.4.13), encoded by WP_090876757.1 or WP_090878390.1.
- H2O + IMP + NAD+ → H+ + NADH + Xanthosine 5'-phosphate in the cytosol. IMP dehydrogenase (EC 1.1.1.205), encoded by WP_090877973.1.
- ATP + Ammonium + Xanthosine 5'-phosphate → AMP + GMP + 2 H+ + Diphosphate in the cytosol. GMP synthase (EC 6.3.5.2), encoded by WP_090876827.1 or WP_090877994.1.
- ATP + L-Glutamine + H2O + Xanthosine 5'-phosphate → AMP + L-Glutamate + GMP + 2 H+ + Diphosphate in the cytosol. GMP synthase (EC 6.3.5.2), encoded by WP_090876827.1 or WP_090877994.1.
- H+ + Orotidine 5'-phosphate → CO2 + UMP in the cytosol. Orotidine-5'-phosphate decarboxylase (EC 4.1.1.23), encoded by WP_090879185.1.
- 5-amino-1-(5-phospho-D-ribosyl)imidazole-4-carboxylate + L-Aspartate + ATP → (S)-2-[5-Amino-1-(5-phospho-D-ribosyl)imidazole-4-carboxamido]succinate + ADP + H+ + Phosphate in the cytosol. Phosphoribosylaminoimidazolesuccinocarboxamide synthase (EC 6.3.2.6), encoded by WP_090878201.1.